2-deoxy-D-ribose 1-phosphate degradation in Melanocharis versteri

Class: Carbohydrate degradation. Proteins placed by automatic annotation (unreviewed entries).

Sub-pathway: D-glyceraldehyde 3-phosphate and acetaldehyde from 2-deoxy-alpha-D-ribose 1-phosphate
Step 2 of 2: deoxyribose-phosphate aldolase (EC 4.1.2.4). Genes: Dera (MELVER_R02795, A0A7K7ZBZ4)
  2-deoxy-D-ribose 5-phosphate = D-glyceraldehyde 3-phosphate + acetaldehyde [RHEA:12821]
